Organism: Triticum aestivum

Inferred computationally, by protein orthology, from the curated rice pathway; names of forms and residue numbers follow that pathway's proteins.

Steps, following the curated links (steps without a link are placed after those that make their inputs):

Step 1: Formation of 3-ketosphinganine
L-Ser [cytosol] + PALM-CoA [cytosol] => 3-ketosphinganine [endoplasmic reticulum membrane] + CO2 [cytosol] + CoA-SH [cytosol]
Catalyst: Homologues of SPT [endoplasmic reticulum membrane], serine C-palmitoyltransferase activity (EC 2.3.1.50)
Where:
  L-Ser = L-serine zwitterion
  PALM-CoA = palmitoyl-CoA(4-)
  3-ketosphinganine = 3-dehydrosphinganine
  CoA-SH = coenzyme A(4-)
  Homologues of SPT = any of LOC123072112, LOC123063208

Step 2: Formation of sphinganine
3-ketosphinganine [endoplasmic reticulum membrane] + NADPH [cytosol] => SPA [endoplasmic reticulum membrane] + NADP+ [cytosol]
Catalyst: Homologues of KDSR [endoplasmic reticulum membrane], 3-dehydrosphinganine reductase activity (EC 1.1.1.102)
Where:
  SPA = sphinganine
  Homologues of KDSR = any of TraesCS6D02G245000, LOC123128105, LOC123137892

Step 3: Formation of SPAP
SPA [endoplasmic reticulum membrane] + ATP [cytosol] => ADP [cytosol] + SPAP [cytosol]
Catalyst: Homologues of SphK [cytosol], sphingosine kinase activity (EC 2.7.1.91)
Where:
  SPAP = sphinganine 1-phosphate(1-)
  Homologues of SphK = any of TraesCS3A02G316700, LOC123079381, LOC123071005
Followed by: step 4

Step 4: Formation of phosphoethanolamine
SPAP => HXAL + PETA
Takes place in: cytosol
Catalyst: Homologues of SGPL1 [endoplasmic reticulum membrane], sphinganine-1-phosphate aldolase activity (EC 4.1.2.27)
Where:
  HXAL = hexadecanal
  PETA = O-phosphoethanolamine
  Homologues of SGPL1 = any of LOC123077232, LOC123068726, LOC123060230

Step 5: Formation of dihydroceramide
SPA [endoplasmic reticulum membrane] + LCFA-CoA [cytosol] => DHCE [endoplasmic reticulum membrane] + CoA-SH [cytosol]
Catalyst: Homologues of SAT [endoplasmic reticulum membrane], sphingosine N-acyltransferase activity (EC 2.3.1.24)
Where:
  LCFA-CoA = long-chain fatty acyl-CoA
  DHCE = dihydroceramide
  Homologues of SAT = any of LOC123092671, TraesCS4A02G089500, TraesCS4D02G215400
Followed by: step 8, step 7, step 6

Step 6: Formation of ceramide 1-phosphate
CERA [endoplasmic reticulum membrane] + ATP [cytosol] => ADP [cytosol] + C1P [endoplasmic reticulum membrane]
Catalyst: Homologues of CERK [cytosol], ceramide kinase activity (EC 2.7.1.138)
Where:
  CERA = N-acylsphingoid
  C1P = N-acylsphingosine 1-phosphate
  Homologues of CERK = any of LOC123127902, LOC123137729, LOC123144994

Step 7: Formation of phytoceramide
O2 [cytosol] + DHCE [endoplasmic reticulum membrane] + NADPH [cytosol] => phytoceramide [endoplasmic reticulum membrane] + H2O + NADP+ [cytosol]
Catalyst: Homologues of FAH [endoplasmic reticulum membrane], fatty acid 2-hydroxylase activity
Where:
  Homologues of FAH = any of LOC123051999, LOC123187864

Step 8: Formation of CERA
DHCE [endoplasmic reticulum membrane] + O2 [cytosol] + NADPH [cytosol] => CERA [endoplasmic reticulum membrane] + H2O + NADP+ [cytosol]
Catalyst: Homologues of DES [endoplasmic reticulum membrane], sphingolipid delta-4 desaturase activity (EC 1.14.19.17)
Where:
  Homologues of DES = any of TraesCS2A02G372900, LOC123053923, LOC123046042

Participating genes (22): LOC123046042, LOC123051999, LOC123053923, LOC123060230, LOC123063208, LOC123068726, LOC123071005, LOC123072112, LOC123077232, LOC123079381, LOC123092671, LOC123127902, LOC123128105, LOC123137729, LOC123137892, LOC123144994, LOC123187864, TraesCS2A02G372900, TraesCS3A02G316700, TraesCS4A02G089500, TraesCS4D02G215400, TraesCS6D02G245000

These steps make up the pathway: Sphingolipid metabolism
Plant Reactome R-TAE-1119325; GO: sphingolipid metabolic process (GO:0006665)

Part of: Fatty acid and lipid metabolism